Phospholipid metabolism in Allobosea vaviloviae

Class: Lipid metabolism. Proteins placed by automatic annotation (unreviewed entries).

Member: acyl phosphate:glycerol-3-phosphate acyltransferase (EC 2.3.1.275). Genes: plsY (AE618_04210, A0A0N0MCF9), plsY (BHK69_17975, A0A1D7U3X2)
  an acyl phosphate + sn-glycerol 3-phosphate = a 1-acyl-sn-glycero-3-phosphate + phosphate [RHEA:34075]
Member: phosphate acyltransferase (EC 2.3.1.274). Genes: plsX (AE618_14895, A0A0N1F5L4), plsX (BHK69_16990, A0A1D7U3H3)
  a fatty acyl-[ACP] + phosphate = an acyl phosphate + holo-[ACP] [RHEA:42292]
